One subsystem of AGORA2 Ruminococcus champanellensis 18P13, a genome-scale metabolic model of Ruminococcus champanellensis 18P13, version 2.01: 86 reactions and 44 genes.

- 1,5-Diaminopentane [cytosol] => 1,5-Diaminopentane [extracellular space]. 1,5-Diaminopentane (cadaverine) export, no gene assigned.
- 5-Fluorouracil [extracellular space] <=> 5-Fluorouracil [cytosol]. 5-Fluorouracil transport via Faciliated Diffusion, no gene assigned.
- Acetaldehyde [extracellular space] <=> Acetaldehyde [cytosol]. Acetaldehyde Reversible Transport, no gene assigned.
- Acetate [extracellular space] <=> Acetate [cytosol]. acetate transporter, no gene assigned.
- Adenosylcobalamin [extracellular space] + ATP [cytosol] + H2O [cytosol] => Adenosylcobalamin [cytosol] + ADP [cytosol] + H+ [cytosol] + phosphate [cytosol]. Adenosylcobalamin transport via ABC system, encoded by 213810.4.1439_59.peg or 213810.4.1440_57.peg or 213810.4.1441_58.peg.
- L-alanyl-L-aspartate [extracellular space] + ATP [cytosol] + H2O [cytosol] => ADP [cytosol] + L-alanyl-L-aspartate [cytosol] + H+ [cytosol] + phosphate [cytosol]. L-alanyl-L-aspartate transport via ABC system, encoded by 213810.4.peg.2181.
- L-alanyl-L-glutamine [extracellular space] + ATP [cytosol] + H2O [cytosol] => ADP [cytosol] + L-alanyl-L-glutamine [cytosol] + H+ [cytosol] + phosphate [cytosol]. L-alanyl-L-glutamine transport via ABC system, encoded by 213810.4.peg.2181.
- L-alanyl-L-glutamate [extracellular space] + ATP [cytosol] + H2O [cytosol] => ADP [cytosol] + L-alanyl-L-glutamate [cytosol] + H+ [cytosol] + phosphate [cytosol]. L-alanyl-L-glutamate transport via ABC system, encoded by 213810.4.peg.2181.
- L-alanylglycine [extracellular space] + ATP [cytosol] + H2O [cytosol] => ADP [cytosol] + L-alanylglycine [cytosol] + H+ [cytosol] + phosphate [cytosol]. L-alanylglycine transport via ABC system, encoded by 213810.4.peg.2181.
- L-alanyl-L-histidine [extracellular space] + ATP [cytosol] + H2O [cytosol] => ADP [cytosol] + L-alanyl-L-histidine [cytosol] + H+ [cytosol] + phosphate [cytosol]. L-alanyl-L-histidine transport via ABC system, encoded by 213810.4.peg.2181.
- L-alanyl-L-leucine [extracellular space] + ATP [cytosol] + H2O [cytosol] => ADP [cytosol] + L-alanyl-L-leucine [cytosol] + H+ [cytosol] + phosphate [cytosol]. L-alanyl-L-leucine transport via ABC system, encoded by 213810.4.peg.2181.
- L-alanyl-L-threonine [extracellular space] + ATP [cytosol] + H2O [cytosol] => ADP [cytosol] + L-alanyl-L-threonine [cytosol] + H+ [cytosol] + phosphate [cytosol]. L-alanyl-L-threonine transport via ABC system, encoded by 213810.4.peg.2181.
- L-alanine [extracellular space] + H+ [extracellular space] <=> L-alanine [cytosol] + H+ [cytosol]. L-Alanine Reversible Transport via Proton Symport, no gene assigned.
- L-arabinose [extracellular space] + ATP [cytosol] + H2O [cytosol] => ADP [cytosol] + L-arabinose [cytosol] + H+ [cytosol] + phosphate [cytosol]. L-arabinose transport via ABC system (EC 3.6.3.17), encoded by 213810.4.peg.165.
- ATP [cytosol] + Biotin [extracellular space] + H2O [cytosol] => ADP [cytosol] + Biotin [cytosol] + H+ [cytosol] + phosphate [cytosol]. Biotin transport via ABC system, encoded by 213810.4.426_16.peg.
- ATP [cytosol] + calcium(2+) [extracellular space] + H2O [cytosol] => ADP [cytosol] + calcium(2+) [cytosol] + H+ [cytosol] + phosphate [cytosol]. calcium transport via ABC system (EC 3.6.3, 3.6.3.8), no gene assigned.
- ATP [cytosol] + Cadmium [cytosol] + H2O [cytosol] => ADP [cytosol] + Cadmium [extracellular space] + H+ [cytosol] + phosphate [cytosol]. cadmium transport out via ABC system (EC 3.6.3.3, 3.6.3.46), encoded by 213810.4.peg.1811 or 213810.4.peg.2155 or 213810.4.peg.506 or 213810.4.peg.827.
- ATP [cytosol] + cellobiose [extracellular space] + H2O [cytosol] => ADP [cytosol] + cellobiose [cytosol] + H+ [cytosol] + phosphate [cytosol]. Cellobiose transport via ATP transporter, no gene assigned.
- ATP [cytosol] + L-cysteinylglycine [extracellular space] + H2O [cytosol] => ADP [cytosol] + L-cysteinylglycine [cytosol] + H+ [cytosol] + phosphate [cytosol]. L-cysteinylglycine transport via ABC system, encoded by 213810.4.peg.2181.
- CO2 [extracellular space] <=> CO2 [cytosol]. CO2 Transporter via Diffusion, no gene assigned.
- chromate [cytosol] + H+ [extracellular space] <=> chromate [extracellular space] + H+ [cytosol]. chromate transport out via proton antiport, encoded by 213810.4.peg.1511 and 213810.4.peg.1512.
- ATP [cytosol] + Co2+ [extracellular space] + H2O [cytosol] => ADP [cytosol] + Co2+ [cytosol] + H+ [cytosol] + phosphate [cytosol]. Cobalt transport via ABC system, no gene assigned.
- ATP [cytosol] + Gemcitabine [extracellular space] + H2O [cytosol] => ADP [cytosol] + Gemcitabine [cytosol] + H+ [cytosol] + phosphate [cytosol]. Gemcitabine (2,2-difluorodeoxycytidine) Purine nucleoside ABC transporter, no gene assigned.
- 2,2-Difluorodeoxyuridine [cytosol] => 2,2-Difluorodeoxyuridine [extracellular space]. 2,2-Difluorodeoxyuridine export, no gene assigned.
- 5,6-Dihydro-5-fluorouracil [extracellular space] <=> 5,6-Dihydro-5-fluorouracil [cytosol]. 5,6-Dihydro 5-Fluoro Uracil Transport via Faciliated Diffusion, no gene assigned.
- Dephospho-CoA [extracellular space] + 2 H+ [extracellular space] => Dephospho-CoA [cytosol] + 2 H+ [cytosol]. dpcoa[c] transporter, no gene assigned.
- Ethanol [extracellular space] + H+ [extracellular space] <=> Ethanol [cytosol] + H+ [cytosol]. ethanol reversible transport via proton symport, no gene assigned.
- ATP [cytosol] + Fe2+ [extracellular space] + H2O [cytosol] => ADP [cytosol] + Fe2+ [cytosol] + H+ [cytosol] + phosphate [cytosol]. iron (II) transport via ABC system, encoded by 213810.4.peg.1160 or 213810.4.peg.494.
- ATP [cytosol] + Fe3+ [extracellular space] + H2O [cytosol] => ADP [cytosol] + Fe3+ [cytosol] + H+ [cytosol] + phosphate [cytosol]. iron (III) transport via ABC system (EC 3.6.3.30), no gene assigned.
- ATP [cytosol] + Folate [cytosol] + H2O [cytosol] => ADP [cytosol] + Folate [extracellular space] + H+ [cytosol] + phosphate [cytosol]. Folate Transport by ABCa11, encoded by 213810.4.1229_27.peg or 213810.4.1230_27.peg or 213810.4.1231_26.peg.
- Formate [extracellular space] <=> Formate [cytosol]. formate transport via diffusion, no gene assigned.
- Fumarate [extracellular space] + H+ [extracellular space] => Fumarate [cytosol] + H+ [cytosol]. fumarate irreversible transport via symport, no gene assigned.
- D-Galactose [extracellular space] <=> D-Galactose [cytosol]. Galactose Transport (Uniport), no gene assigned.
- ATP [cytosol] + D-glucose [extracellular space] + H2O [cytosol] => ADP [cytosol] + D-glucose [cytosol] + H+ [cytosol] + phosphate [cytosol]. D-glucose transport via ABC system (EC 3.6.3.17), encoded by 213810.4.peg.165.
- D-glucose [extracellular space] + Phosphoenolpyruvate [cytosol] => D-Glucose 6-phosphate [cytosol] + Pyruvate [cytosol]. D-glucose transport via PEP:Pyr PTS, encoded by 213810.4.peg.2040 or (213810.4.peg.2040 and 213810.4.peg.646 and 213810.4.peg.647).
- ATP [cytosol] + L-glutamate [extracellular space] + H2O [cytosol] => ADP [cytosol] + L-glutamate [cytosol] + H+ [cytosol] + phosphate [cytosol]. L-glutamate transport via ABC system (EC 3.6.3.21), encoded by 213810.4.peg.1749.
- ATP [cytosol] + Glycyl-L-asparagine [extracellular space] + H2O [cytosol] => ADP [cytosol] + Glycyl-L-asparagine [cytosol] + H+ [cytosol] + phosphate [cytosol]. Glycyl-L-asparagine transport via ABC system, encoded by 213810.4.peg.2181.
- ATP [cytosol] + Glycyl-L-aspartate [extracellular space] + H2O [cytosol] => ADP [cytosol] + Glycyl-L-aspartate [cytosol] + H+ [cytosol] + phosphate [cytosol]. Glycyl-L-aspartate transport via ABC system, encoded by 213810.4.peg.2181.
- ATP [cytosol] + Gly-Cys [extracellular space] + H2O [cytosol] => ADP [cytosol] + Gly-Cys [cytosol] + H+ [cytosol] + phosphate [cytosol]. Gly-Cys ABC transporter, encoded by 213810.4.peg.2181.
- ATP [cytosol] + Glycyl-L-glutamine [extracellular space] + H2O [cytosol] => ADP [cytosol] + Glycyl-L-glutamine [cytosol] + H+ [cytosol] + phosphate [cytosol]. Glycyl-L-glutamine transport via ABC system, encoded by 213810.4.peg.2181.
- ATP [cytosol] + Glycyl-L-glutamate [extracellular space] + H2O [cytosol] => ADP [cytosol] + Glycyl-L-glutamate [cytosol] + H+ [cytosol] + phosphate [cytosol]. Glycyl-L-glutamate transport via ABC system, encoded by 213810.4.peg.2181.
- Glycylleucine [extracellular space] + H+ [extracellular space] => Glycylleucine [cytosol] + H+ [cytosol]. Transport of Glycylleucine by the Apical Pept1 Amino Acid Transporters, encoded by 213810.4.peg.2181.
- ATP [cytosol] + Glycyl-L-methionine [extracellular space] + H2O [cytosol] => ADP [cytosol] + Glycyl-L-methionine [cytosol] + H+ [cytosol] + phosphate [cytosol]. Glycyl-L-methionine transport via ABC system, encoded by 213810.4.peg.2181.
- ATP [cytosol] + Glycylphenylalanine [extracellular space] + H2O [cytosol] => ADP [cytosol] + Glycylphenylalanine [cytosol] + H+ [cytosol] + phosphate [cytosol]. Glycyl-L-phenylalanine transport via ABC system, encoded by 213810.4.peg.2181.
- ATP [cytosol] + Glycylproline [extracellular space] + H2O [cytosol] => ADP [cytosol] + Glycylproline [cytosol] + H+ [cytosol] + phosphate [cytosol]. Glycyl-L-proline transport via ABC system, encoded by 213810.4.peg.2181.
- ATP [cytosol] + Glycyl-L-tyrosine [extracellular space] + H2O [cytosol] => ADP [cytosol] + Glycyl-L-tyrosine [cytosol] + H+ [cytosol] + phosphate [cytosol]. Glycyl-L-tyrosine transport via ABC system, encoded by 213810.4.peg.2181.
- H2O [extracellular space] <=> H2O [cytosol]. H2O Transport via Diffusion, no gene assigned.
- ATP [cytosol] + H2O [cytosol] + Hg2+ [cytosol] => ADP [cytosol] + H+ [cytosol] + Hg2+ [extracellular space] + phosphate [cytosol]. Mercury (Hg+2) ABC transporter, encoded by 213810.4.peg.1811 or 213810.4.peg.2155 or 213810.4.peg.506 or 213810.4.peg.827.
- Hypoxanthine [extracellular space] <=> Hypoxanthine [cytosol]. Hypoxanthine Transport, encoded by 213810.4.peg.1523.
- ATP [cytosol] + H2O [cytosol] + L-isoleucine [extracellular space] => ADP [cytosol] + H+ [cytosol] + L-isoleucine [cytosol] + phosphate [cytosol]. L-isoleucine transport via ABC system, no gene assigned.
- H+ [extracellular space] + Lactulose [extracellular space] <=> H+ [cytosol] + Lactulose [cytosol]. Lactulose transport via proton symport, no gene assigned.
- ATP [cytosol] + H2O [cytosol] + Lactose [extracellular space] => ADP [cytosol] + H+ [cytosol] + Lactose [cytosol] + phosphate [cytosol]. lactose transport via ABC system (import), encoded by 213810.4.peg.2174.
- H+ [extracellular space] + L-leucine [extracellular space] <=> H+ [cytosol] + L-leucine [cytosol]. L-leucine reversible transport via proton symport, no gene assigned.
- ATP [cytosol] + H2O [cytosol] + Maltose [extracellular space] => ADP [cytosol] + H+ [cytosol] + Maltose [cytosol] + phosphate [cytosol]. maltose transport via ABC system (EC 3.6.3.19), encoded by 213810.4.peg.165 or 213810.4.peg.2174.
- ATP [cytosol] + H2O [cytosol] + mannotriose (beta-1,4) [extracellular space] => ADP [cytosol] + H+ [cytosol] + mannotriose (beta-1,4) [cytosol] + phosphate [cytosol]. mannotriose transport via ABC transporter, no gene assigned.
- ATP [cytosol] + H2O [cytosol] + L-methionyl-L-alanine [extracellular space] => ADP [cytosol] + H+ [cytosol] + L-methionyl-L-alanine [cytosol] + phosphate [cytosol]. L-methionyl-L-alanine transport via ABC system, encoded by 213810.4.peg.2181.
- ATP [cytosol] + H2O [cytosol] + L-methionine [extracellular space] => ADP [cytosol] + H+ [cytosol] + L-methionine [cytosol] + phosphate [cytosol]. L-methionine transport via ABC system, encoded by 213810.4.483_23.peg.
- ATP [cytosol] + H2O [cytosol] + magnesium [extracellular space] => ADP [cytosol] + H+ [cytosol] + magnesium [cytosol] + phosphate [cytosol]. magnesium transport via ABC system (EC 3.6.3.2), no gene assigned.
- ATP [cytosol] + H2O [cytosol] + Mn2+ [extracellular space] => ADP [cytosol] + H+ [cytosol] + Mn2+ [cytosol] + phosphate [cytosol]. manganese transport via ABC system (EC 3.6.3.35), no gene assigned.
- H+ [cytosol] + Nicotinate [cytosol] <=> H+ [extracellular space] + Nicotinate [extracellular space]. Nicotinic acid transport by proton symport reversible, no gene assigned.
- Ammonium [extracellular space] <=> Ammonium [cytosol]. Transport of Ammonium ion (EC 3.2.1.18), no gene assigned.
- NMN [extracellular space] => NMN [cytosol]. NMN permease, encoded by 213810.4.273_8.peg.
- O2 [extracellular space] <=> O2 [cytosol]. O2 Transport (Diffusion), no gene assigned.
- ATP [cytosol] + H2O [cytosol] + Lead [cytosol] => ADP [cytosol] + H+ [cytosol] + Lead [extracellular space] + phosphate [cytosol]. Lead (Pb+2) ABC transporter, encoded by 213810.4.peg.1811 or 213810.4.peg.2155 or 213810.4.peg.506 or 213810.4.peg.827.
- H+ [extracellular space] + L-phenylalanine [extracellular space] <=> H+ [cytosol] + L-phenylalanine [cytosol]. L-phenylalanine reversible transport via proton symport, no gene assigned.
- Pimelate [extracellular space] <=> Pimelate [cytosol]. pimelate transport via diffusion, reversible, no gene assigned.
- ATP [cytosol] + H2O [cytosol] + phosphate [extracellular space] => ADP [cytosol] + H+ [cytosol] + 2 phosphate [cytosol]. phosphate transport via ABC system (EC 3.6.3.27), encoded by 213810.4.peg.488 and 213810.4.peg.542 and 213810.4.peg.543 and 213810.4.peg.544.
- 3 Sodium [extracellular space] + phosphate [extracellular space] => 3 Sodium [cytosol] + phosphate [cytosol]. PIt7ir, encoded by 213810.4.peg.235.
- ATP [cytosol] + H2O [cytosol] + (R)-Pantothenate [extracellular space] => ADP [cytosol] + H+ [cytosol] + phosphate [cytosol] + (R)-Pantothenate [cytosol]. Pantothenate transport via ECF transporter, encoded by 213810.4.146.peg.
- Sodium [extracellular space] + L-proline [extracellular space] <=> Sodium [cytosol] + L-proline [cytosol]. proline transporter, encoded by 213810.4.peg.1723.
- Putrescine [cytosol] => Putrescine [extracellular space]. putrescine excretion (cytosol to extracellular), no gene assigned.
- ATP [cytosol] + H2O [cytosol] + Pyridoxine [extracellular space] => ADP [cytosol] + H+ [cytosol] + phosphate [cytosol] + Pyridoxine [cytosol]. Pyridoxine transport via ECF transporter, encoded by 213810.4.738_18.peg or 213810.4.79_18.peg.
- Pyridoxal [extracellular space] <=> Pyridoxal [cytosol]. Transport of Pyridoxal, no gene assigned.
- H+ [extracellular space] + Riboflavin [extracellular space] <=> H+ [cytosol] + Riboflavin [cytosol]. riboflavin transport in via proton symport reversible, encoded by 213810.4.peg.1206.
- ATP [cytosol] + H2O [cytosol] + Riboflavin [extracellular space] => ADP [cytosol] + H+ [cytosol] + phosphate [cytosol] + Riboflavin [cytosol]. Riboflavin Transport (ATP Dependent), encoded by 213810.4.1206.peg.
- H+ [extracellular space] + sulfate [extracellular space] <=> H+ [cytosol] + sulfate [cytosol]. sulfate transport in via proton symport, no gene assigned.
- H+ [extracellular space] + Succinate [extracellular space] <=> H+ [cytosol] + Succinate [cytosol]. succinate transport via proton symport, no gene assigned.
- ATP [cytosol] + H2O [cytosol] + Thiamin [extracellular space] => ADP [cytosol] + H+ [cytosol] + phosphate [cytosol] + Thiamin [cytosol]. thiamine transport via ABC system, encoded by 213810.4.148_24.peg.
- ATP [cytosol] + H2O [cytosol] + L-valine [extracellular space] => ADP [cytosol] + H+ [cytosol] + phosphate [cytosol] + L-valine [cytosol]. L-valine transport via ABC system, no gene assigned.
- ATP [cytosol] + H2O [cytosol] + aldehydo-D-xylose [extracellular space] => ADP [cytosol] + H+ [cytosol] + phosphate [cytosol] + aldehydo-D-xylose [cytosol]. D-xylose transport via ABC system, no gene assigned.
- ATP [cytosol] + H2O [cytosol] + Zinc [extracellular space] => ADP [cytosol] + H+ [cytosol] + phosphate [cytosol] + Zinc [cytosol]. zinc transport via ABC system (EC 3.6.3.5), encoded by 213810.4.peg.1834 and 213810.4.peg.1835 and 213810.4.peg.870.
- Chloride [extracellular space] <=> Chloride [cytosol]. Major Facilitator(MFS) TCDB:2.A.1.14.6, no gene assigned.
- ATP [cytosol] + Cu2+ [extracellular space] + H2O [cytosol] => ADP [cytosol] + Cu2+ [cytosol] + H+ [cytosol] + phosphate [cytosol]. Copper transport via ABC system (EC 3.6.3.4), encoded by 213810.4.peg.1811 or 213810.4.peg.2155 or 213810.4.peg.506 or 213810.4.peg.827.
- ATP [cytosol] + Cu2+ [cytosol] + H2O [cytosol] => ADP [cytosol] + Cu2+ [extracellular space] + H+ [cytosol] + phosphate [cytosol]. Copper export via ATPase (EC 3.6.3, 3.6.3.4), encoded by 213810.4.peg.1811 or 213810.4.peg.2155 or 213810.4.peg.506 or 213810.4.peg.827.
- potassium [extracellular space] <=> potassium [cytosol]. potassium transport via uniport reversible (facilitated diffusion), no gene assigned.
- H+ [extracellular space] + potassium [cytosol] => H+ [cytosol] + potassium [extracellular space]. potassium proton antiporter irreversible, encoded by 213810.4.peg.110 or 213810.4.peg.2122 or 213810.4.peg.214 or 213810.4.peg.906.

Genes: 213810.4.1439_59.peg, 213810.4.1440_57.peg, 213810.4.1441_58.peg, 213810.4.peg.2181, 213810.4.peg.165, 213810.4.426_16.peg, 213810.4.peg.1811, 213810.4.peg.2155, 213810.4.peg.506, 213810.4.peg.827, 213810.4.peg.1511, 213810.4.peg.1512, 213810.4.peg.1160, 213810.4.peg.494, 213810.4.1229_27.peg, 213810.4.1230_27.peg, 213810.4.1231_26.peg, 213810.4.peg.2040, 213810.4.peg.646, 213810.4.peg.647, 213810.4.peg.1749, 213810.4.peg.1523, 213810.4.peg.110, 213810.4.peg.2122, 213810.4.peg.214, 213810.4.peg.906, 213810.4.peg.2174, 213810.4.483_23.peg, 213810.4.273_8.peg, 213810.4.peg.488, 213810.4.peg.542, 213810.4.peg.543, 213810.4.peg.544, 213810.4.peg.235, 213810.4.146.peg, 213810.4.peg.1723, 213810.4.738_18.peg, 213810.4.79_18.peg, 213810.4.peg.1206, 213810.4.1206.peg, 213810.4.148_24.peg, 213810.4.peg.1834, 213810.4.peg.1835, 213810.4.peg.870

Subsystem: Transport, extracellular